Coenzyme A biosynthesis in Halostagnicola kamekurae

Class: Cofactor biosynthesis. Proteins placed by automatic annotation (unreviewed entries).

Sub-pathway: CoA from (R)-pantothenate
Step 3 of 5: phosphopantothenoylcysteine decarboxylase (EC 4.1.1.36); phosphopantothenate--cysteine ligase (CTP) (EC 6.3.2.5). Genes: coaBC (SAMN04488556_2320, A0A1I6RYS4)
  N-[(R)-4-phosphopantothenoyl]-L-cysteine + H(+) = (R)-4'-phosphopantetheine + CO2 [RHEA:16793]
  (R)-4'-phosphopantothenate + L-cysteine + CTP = N-[(R)-4-phosphopantothenoyl]-L-cysteine + CMP + diphosphate + H(+) [RHEA:19397]
Step 4 of 5: pantetheine-phosphate adenylyltransferase (EC 2.7.7.3). Genes: coaD (SAMN04488556_1234, A0A1I6QF75)
  (R)-4'-phosphopantetheine + ATP + H(+) = 3'-dephospho-CoA + diphosphate [RHEA:19801]

Not placed at a step:
Member: 3-methyl-2-oxobutanoate hydroxymethyltransferase (EC 2.1.2.11). Genes: panB (SAMN04488556_1180, A0A1I6QCM8)
  (6R)-5,10-methylene-5,6,7,8-tetrahydrofolate + 3-methyl-2-oxobutanoate + H2O = 2-dehydropantoate + (6S)-5,6,7,8-tetrahydrofolate [RHEA:11824]
Member: aspartate 1-decarboxylase (EC 4.1.1.11). Genes: mfnA (SAMN04488556_2300, A0A1I6RXM0)
  L-aspartate + H(+) = beta-alanine + CO2 [RHEA:19497]
Member: 4-phosphopantoate--beta-alanine ligase (EC 6.3.2.36). Genes: SAMN04488556_2923 (A0A1I6SUM5)
  (R)-4-phosphopantoate + beta-alanine + ATP = (R)-4'-phosphopantothenate + AMP + diphosphate + H(+) [RHEA:27930]
Member: pantoate kinase (EC 2.7.1.169). Genes: SAMN04488556_2922 (A0A1I6SUP8)
  (R)-pantoate + ATP = (R)-4-phosphopantoate + ADP + H(+) [RHEA:28246]
Member: GTP-dependent dephospho-CoA kinase (EC 2.7.1.237). Genes: SAMN04488556_0606 (A0A1I6PJU3)
  3'-dephospho-CoA + GTP = GDP + CoA + H(+) [RHEA:61156]
Member: 2-dehydropantoate 2-reductase (EC 1.1.1.169). Genes: SAMN04488556_0444 (A0A1I6PB92)
  (R)-pantoate + NAD(+) = 2-dehydropantoate + NADH + H(+) [RHEA:61292]
  (R)-pantoate + NADP(+) = 2-dehydropantoate + NADPH + H(+) [RHEA:16233]
